One subsystem of AGORA2 Faecalibacterium prausnitzii ERR1022279, a genome-scale metabolic model of Faecalibacterium prausnitzii ERR1022279, version 2.01: 6 reactions and 2 genes.

reaction | equation | compartment | EC | gene rule | PMID
acyl-CoA dehydrogenase (butanoyl-CoA) | crotonoyl-CoA(4-) + proton + Nicotinamide adenine dinucleotide - reduced -> Butanoyl-CoA + Nicotinamide adenine dinucleotide | cytosol | - | ERR1022279.contigs.RAST.CDS.2623 | -
Butyryl-CoA:acetate CoA-transferase | Acetate + Butanoyl-CoA -> Acetyl-CoA + Butyrate | cytosol | 2.8.3.8 | - | -
Conversion of crotonoyl-CoA to butyryl-CoA by Bcd-Etf complex | crotonoyl-CoA(4-) + Oxidized ferredoxin + 2 proton + 2 Nicotinamide adenine dinucleotide - reduced <-> Butanoyl-CoA + Reduced ferredoxin + 2 Nicotinamide adenine dinucleotide | cytosol | - | - | -
Ferredoxin:NAD oxidoreductase, generating a proton motive force | Reduced ferredoxin [cytosol] + Nicotinamide adenine dinucleotide [cytosol] <-> Oxidized ferredoxin [cytosol] + proton [extracellular space] + Nicotinamide adenine dinucleotide - reduced [cytosol] | several | 1.18.1.3 | - | -
acetoacetyl-CoA reductase reversible | Acetoacetyl-CoA + proton + Nicotinamide adenine dinucleotide phosphate - reduced -> (S)-3-hydroxybutanoyl-CoA(4-) + Nicotinamide adenine dinucleotide phosphate | cytosol | - | ERR1022279.contigs.RAST.CDS.2622 | -
(S)-3-Hydroxybutanoyl-coa[c] 3-epimerase | (S)-3-hydroxybutanoyl-CoA(4-) <-> (R)-3-hydroxybutanoyl-CoA(4-) | cytosol | 5.1.2.3 | - | -

Subsystem: Butanoate metabolism